A KEGG organism pathway
Organism: Rhopilema esculentum (Eukaryotes > Animals > other Eumetazoa > Cnidarians)
The steps and any description are KEGG's general ones. This genome's genes are matched to them by orthology.
Only part of this genome's gene assignments is listed here.

Reactions:
1-Methylxanthine => 1-Methyluric acid. 1-Methylxanthine + H2O + Oxygen <=> 1-Methyluric acid + Hydrogen peroxide (R07942, EC 1.17.3.2). Catalysed by xanthine dehydrogenase/oxidase: 135683134, 135683135, 135683136, 135683879, 135692714, 135692715, 135696201.
1,7-Dimethylxanthine => 1,7-Dimethyluric acid. 1,7-Dimethylxanthine + Oxygen + H2O <=> 1,7-Dimethyluric acid + Hydrogen peroxide (R07977, EC 1.17.3.2). Catalysed by xanthine dehydrogenase/oxidase: 135683134, 135683135, 135683136, 135683879, 135692714, 135692715, 135696201.
Theobromine => 3,7-Dimethyluric acid. Theobromine + H2O + Oxygen <=> 3,7-Dimethyluric acid + Hydrogen peroxide (R07978, EC 1.17.3.2). Catalysed by xanthine dehydrogenase/oxidase: 135683134, 135683135, 135683136, 135683879, 135692714, 135692715, 135696201.
7-Methylxanthine => 7-Methyluric acid. 7-Methylxanthine + Oxygen + H2O <=> 7-Methyluric acid + Hydrogen peroxide (R07979, EC 1.17.3.2). Catalysed by xanthine dehydrogenase/oxidase: 135683134, 135683135, 135683136, 135683879, 135692714, 135692715, 135696201.

Name of this pathway: Caffeine metabolism - Rhopilema esculentum
KEGG pathway res00232
Class: Metabolism > Biosynthesis of other secondary metabolites
